Organism: Actinidia chinensis

Inferred computationally, by protein orthology, from the curated rice pathway; names of forms and residue numbers follow that pathway's proteins.

Steps in order:

Reaction 1: S-methyl-L-methionine+L-homocysteine->L-methionine
Reaction: LHCYS + SMM → L-Met
Location: cytosol
Catalyst: homocysteine S-methyltransferase, S-adenosylmethionine-homocysteine S-methyltransferase activity (EC 2.1.1.10)
Where:
  LHCYS = L-homocysteine
  SMM = S-methyl-L-methionine zwitterion
  L-Met = L-methionine zwitterion
  homocysteine S-methyltransferase = any of CEY00_Acc32913, Homologues of homocysteine S-methyltransferase protein (LOC_OS12G41390.1)
  Homologues of homocysteine S-methyltransferase protein (LOC_OS12G41390.1) = any of CEY00_Acc25569, CEY00_Acc04249, CEY00_Acc22781, CEY00_Acc15166
Follows, from another pathway: cystathionine beta-lyase
Followed by: step 2

Reaction 2: Methionine S-methyltransferase
Reaction: L-Met + AdoMet → AdoHcy + SMM
Location: cytosol
Catalyst: Homologues of methionine S-methyltransferase (LOC_OS05G01470.1), methionine S-methyltransferase activity (EC 2.1.1.12)
Where:
  AdoMet = S-adenosyl-L-methionine zwitterion
  AdoHcy = S-adenosyl-L-homocysteine zwitterion
  Homologues of methionine S-methyltransferase (LOC_OS05G01470.1) = any of CEY00_Acc24285, CEY00_Acc06663, CEY00_Acc10726
Followed by: step 1

Members (8): CEY00_Acc04249, CEY00_Acc06663, CEY00_Acc10726, CEY00_Acc15166, CEY00_Acc22781, CEY00_Acc24285, CEY00_Acc25569, CEY00_Acc32913

Pathway: S-methylmethionine cycle
Plant Reactome R-ACH-1119349; GO: S-methylmethionine cycle (GO:0033528)

Part of: Amino acid metabolism